Organism: Aerococcus agrisoli. Proteins placed by automatic annotation (unreviewed entries).

Sub-pathway: XMP from IMP
Step 1 of 1: IMP dehydrogenase (EC 1.1.1.205). Genes: guaB (EF384_05050, A0A3N4GCX1)
  IMP + NAD(+) + H2O = XMP + NADH + H(+) [RHEA:11708]

Pathway: XMP biosynthesis via de novo pathway (purine metabolism) in Aerococcus agrisoli.
